L-methionine biosynthesis via salvage pathway in Escherichia coli O83:H1 str. NRG 857C

Class: Amino-acid biosynthesis. Proteins placed by automatic annotation (unreviewed entries).

Sub-pathway: S-methyl-5-thio-alpha-D-ribose 1-phosphate from S-methyl-5'-thioadenosine (hydrolase route)
Step 1 of 2: adenosylhomocysteine nucleosidase (EC 3.2.2.9); methylthioadenosine nucleosidase (EC 3.2.2.16). Genes: mtnN (NRG857_00825, A0A0H3EF69)
  S-methyl-5'-thioadenosine + H2O = 5-(methylsulfanyl)-D-ribose + adenine [RHEA:13617]
  5'-deoxyadenosine + H2O = 5-deoxy-D-ribose + adenine [RHEA:29859]
  S-adenosyl-L-homocysteine + H2O = S-(5-deoxy-D-ribos-5-yl)-L-homocysteine + adenine [RHEA:17805]
